Organism: Rynchops niger. Proteins placed by automatic annotation (unreviewed entries).

Sub-pathway: phosphatidylglycerol from CDP-diacylglycerol
Step 1 of 2: CDP-diacylglycerol--glycerol-3-phosphate 1-phosphatidyltransferase (EC 2.7.8.5). Genes: Pgs1 (RYNNIG_R08373, A0A7L1K4V1)
  a CDP-1,2-diacyl-sn-glycerol + sn-glycerol 3-phosphate = a 1,2-diacyl-sn-glycero-3-phospho-(1'-sn-glycero-3'-phosphate) + CMP + H(+) [RHEA:12593]

Pathway: phosphatidylglycerol biosynthesis (phospholipid metabolism) in Rynchops niger.
